Organism: Levilactobacillus acidifarinae DSM 19394 = JCM 15949. Proteins placed by automatic annotation (unreviewed entries).

Sub-pathway: CTP from cytidine
Step 1 of 3: uridine/cytidine kinase (EC 2.7.1.48). Genes: udk (FD25_GL000278, A0A0R1LFA4)
  uridine + ATP = UMP + ADP + H(+) [RHEA:16825]
  cytidine + ATP = CMP + ADP + H(+) [RHEA:24674]

Pathway: CTP biosynthesis via salvage pathway (pyrimidine metabolism) in Levilactobacillus acidifarinae DSM 19394 = JCM 15949.
